One subsystem of Gut microbiome atlas model msp_0892, a genome-scale metabolic model of unclassified Lachnospiraceae (metagenomic species pangenome msp_0892): 3 reactions.
The model file names no subsystems; reactions are grouped by the subsystem or pathway that their identifiers have in BiGG, VMH, KEGG or MetaCyc, so a group may be only a fragment of its pathway.

1. rxn07804, EC 1.-.-.-
   2 NADPH + 2 H+ + Trinitrotoluene -> H2O + 2 NADP + 4-Hydroxylamino-2,6-dinitrotoluene  (cytosol)

2. rxn07807, EC 1.-.-.-
   2 NADH + 2 H+ + Trinitrotoluene -> H2O + 2 NAD + 4-Hydroxylamino-2,6-dinitrotoluene  (cytosol)

3. rxn07832, EC 1.-.-.-
   2 NADH + 2 H+ + Trinitrotoluene <-> H2O + 2 NAD + 2-Hydroxylamino-4,6-dinitrotoluene  (cytosol)

Subsystem: Nitrotoluene degradation